Pathway: Glyoxylate and dicarboxylate metabolism - Stappia indica
KEGG pathway siw00630
Organism: Stappia indica (Prokaryotes > Bacteria > Alphaproteobacteria > Stappia)
The steps and any description are KEGG's general ones. This genome's genes are matched to them by orthology.
Class: Metabolism > Carbohydrate metabolism

Propanoyl-CoA metabolism, propanoyl-CoA => succinyl-CoA (module M00741, complete in this genome):
1. Propanoyl-CoA => (S)-Methylmalonyl-CoA. ATP + Propanoyl-CoA + HCO3- <=> ADP + Orthophosphate + (S)-Methylmalonyl-CoA (R01859, EC 6.4.1.3). Catalysed by propionyl-CoA carboxylase alpha subunit: GH266_03575; propionyl-CoA carboxylase beta subunit: GH266_03560.
2. (S)-Methylmalonyl-CoA => (R)-Methylmalonyl-CoA. (R)-Methylmalonyl-CoA <=> (S)-Methylmalonyl-CoA (R02765, EC 5.1.99.1). Catalysed by methylmalonyl-CoA/ethylmalonyl-CoA epimerase: mce (GH266_01890).
3. (R)-Methylmalonyl-CoA <=> Succinyl-CoA (R00833, EC 5.4.99.2). Catalysed by methylmalonyl-CoA mutase: scpA (GH266_03580).

Ethylmalonyl pathway (module M00373, partly present):
1. Acetyl-CoA => Acetoacetyl-CoA. 2 Acetyl-CoA <=> CoA + Acetoacetyl-CoA (R00238, EC 2.3.1.9). Catalysed by acetyl-CoA C-acetyltransferase: GH266_22585, GH266_23020, GH266_17660, GH266_06980, GH266_19250, GH266_04195, GH266_10870, GH266_12910.
2. Acetoacetyl-CoA => (R)-3-Hydroxybutanoyl-CoA. (R)-3-Hydroxybutanoyl-CoA + NADP+ <=> Acetoacetyl-CoA + NADPH + H+ (R01977, EC 1.1.1.36). Catalysed by acetoacetyl-CoA reductase: phbB (GH266_12905).
3. (R)-3-Hydroxybutanoyl-CoA => Crotonoyl-CoA. (R)-3-Hydroxybutanoyl-CoA <=> Crotonoyl-CoA + H2O (R03027, EC 4.2.1.55). Catalysed by 3-hydroxybutyryl-CoA dehydratase: GH266_18180.
4. Crotonoyl-CoA => (2S)-Ethylmalonyl-CoA. (2S)-Ethylmalonyl-CoA + NADP+ <=> Crotonoyl-CoA + CO2 + NADPH + H+ (R09291, EC 1.3.1.85). Catalysed by crotonyl-CoA carboxylase/reductase: ccrA (GH266_11590).
5. (2S)-Ethylmalonyl-CoA <=> (2R)-Ethylmalonyl-CoA (R09979, EC 5.1.99.1). Catalysed by methylmalonyl-CoA/ethylmalonyl-CoA epimerase: mce.
6. (2R)-Ethylmalonyl-CoA <=> (2S)-Methylsuccinyl-CoA (R09292, EC 5.4.99.63). Catalysed by ethylmalonyl-CoA mutase: GH266_11595.
7. (2S)-Methylsuccinyl-CoA => 2-Methylfumaryl-CoA. (2S)-Methylsuccinyl-CoA + Electron-transferring flavoprotein <=> 2-Methylfumaryl-CoA + Reduced electron-transferring flavoprotein (R09293, EC 1.3.8.12). Catalysed by (2S)-methylsuccinyl-CoA dehydrogenase: GH266_11160.
8. 2-Methylfumaryl-CoA => L-erythro-3-Methylmalyl-CoA. L-erythro-3-Methylmalyl-CoA <=> 2-Methylfumaryl-CoA + H2O (R05076, EC 4.2.1.148). Catalysed by 2-methylfumaryl-CoA hydratase: GH266_13030.
9. L-erythro-3-Methylmalyl-CoA => Propanoyl-CoA + Glyoxylate. Propanoyl-CoA + Glyoxylate <=> L-erythro-3-Methylmalyl-CoA (R00934, EC 4.1.3.24). Catalysed by malyl-CoA/(S)-citramalyl-CoA lyase: GH266_00855.
10. Glyoxylate <=> L-Malyl-CoA. L-Malyl-CoA <=> Acetyl-CoA + Glyoxylate (R00473, EC 4.1.3.24). Catalysed by malyl-CoA/(S)-citramalyl-CoA lyase: GH266_00855.
11. L-Malyl-CoA => (S)-Malate. Reaction R10612. No gene is listed for this step.
12. From the product of step 9: Propanoyl-CoA => (S)-Methylmalonyl-CoA. Reaction R01859 (GH266_03575, GH266_03560), as in step 1 of module M00741.
13. (S)-Methylmalonyl-CoA => (R)-Methylmalonyl-CoA. Reaction R02765 (mce), as in step 2 of module M00741.
14. (R)-Methylmalonyl-CoA => Succinyl-CoA. Reaction R00833 (scpA), as in step 3 of module M00741.

Glyoxylate cycle (module M00012, partly present):
1. Acetyl-CoA + Oxaloacetate <=> Citrate. Citrate + CoA <=> Acetyl-CoA + H2O + Oxaloacetate (R00351, EC 2.3.3.1). Catalysed by citrate synthase: gltA (GH266_01710).
2. Citrate <=> cis-Aconitate. Citrate <=> cis-Aconitate + H2O (R01325, EC 4.2.1.3). Catalysed by aconitate hydratase: acnA (GH266_11330), acnA (GH266_16090).
3. cis-Aconitate <=> Isocitrate. Isocitrate <=> cis-Aconitate + H2O (R01900, EC 4.2.1.3). Catalysed by aconitate hydratase: acnA.
4. Isocitrate => Glyoxylate. Reaction R00479. No gene is listed for this step.
5. Acetyl-CoA + Glyoxylate => (S)-Malate. (S)-Malate + CoA <=> Acetyl-CoA + H2O + Glyoxylate (R00472, EC 2.3.3.9). Catalysed by malate synthase: GH266_20915. Alternatively: Reaction R00473 (GH266_00855), as in step 10 of module M00373. Then: L-Malyl-CoA + H2O <=> (S)-Malate + CoA (R10612). No gene is listed for this reaction.
6. (S)-Malate <=> Oxaloacetate. (S)-Malate + NAD+ <=> Oxaloacetate + NADH + H+ (R00342, EC 1.1.1.37). Catalysed by malate dehydrogenase: mdh (GH266_15445).

Further reactions:
  2-Phosphoglycolate => Glycolate. 2-Phosphoglycolate + H2O <=> Glycolate + Orthophosphate (R01334, EC 3.1.3.18). Catalysed by phosphoglycolate phosphatase: GH266_02570, gph (GH266_22890), GH266_04625, GH266_18875, GH266_18880.
  Glycolate + Oxygen <=> Glyoxylate + Hydrogen peroxide (R00475, EC 1.1.3.15). Catalysed by glycolate dehydrogenase FAD-linked subunit: GH266_18000; glycolate dehydrogenase FAD-binding subunit: GH266_18005; glycolate dehydrogenase iron-sulfur subunit: glcF (GH266_18010).
  Glyoxylate + L-Glutamate => 2-Oxoglutarate + Glycine. Glycine + 2-Oxoglutarate <=> Glyoxylate + L-Glutamate (R00372, EC 2.6.1.44). Catalysed by alanine-glyoxylate transaminase / serine-glyoxylate transaminase / serine-pyruvate transaminase: GH266_13690.
  Glyoxylate => Glycine. L-Alanine + Glyoxylate <=> Pyruvate + Glycine (R00369, EC 2.6.1.44). Catalysed by alanine-glyoxylate transaminase / serine-glyoxylate transaminase / serine-pyruvate transaminase: GH266_13690.
  Glycine => L-Serine. 5,10-Methylenetetrahydrofolate + Glycine + H2O <=> Tetrahydrofolate + L-Serine (R00945, EC 2.1.2.1). Catalysed by glycine hydroxymethyltransferase: GH266_00485.
  L-Serine + Glyoxylate <=> Hydroxypyruvate + Glycine (R00588, EC 2.6.1.45). Catalysed by alanine-glyoxylate transaminase / serine-glyoxylate transaminase / serine-pyruvate transaminase: GH266_13690.
  Hydroxypyruvate => D-Glycerate. D-Glycerate + NAD+ <=> Hydroxypyruvate + NADH + H+ (R01388, EC 1.1.1.26, 1.1.1.81). Catalysed by glyoxylate reductase: GH266_13275; glyoxylate/hydroxypyruvate reductase: GH266_17055.
  Hydroxypyruvate => D-Glycerate. D-Glycerate + NADP+ <=> Hydroxypyruvate + NADPH + H+ (R01392, EC 1.1.1.79, 1.1.1.81). Catalysed by glyoxylate/hydroxypyruvate reductase: GH266_17055.
  Glycine => Ammonia. Glycine + Tetrahydrofolate + NAD+ <=> 5,10-Methylenetetrahydrofolate + Ammonia + CO2 + NADH + H+ (R01221, EC 1.4.1.27). Catalysed by glycine cleavage system P protein (glycine dehydrogenase) subunit 1: GH266_18440; glycine cleavage system P protein (glycine dehydrogenase) subunit 2: GH266_18445; dihydrolipoyl dehydrogenase: GH266_15485, lpdA (GH266_23045), lpdA (GH266_01480); glycine cleavage system T protein (aminomethyltransferase): gcvT (GH266_18425); glycine cleavage system H protein: gcvH (GH266_18430).
  Formate <=> CO2. Formate + NAD+ <=> H+ + CO2 + NADH (R00519, EC 1.17.1.9). Catalysed by formate dehydrogenase major subunit: GH266_09150, GH266_00170; formate dehydrogenase iron-sulfur subunit: GH266_00175, GH266_09155; formate dehydrogenase subunit delta: GH266_09140; formate dehydrogenase subunit gamma: GH266_00185, GH266_09160.
  Glycolate <=> Glyoxylate. Glycolate + NADP+ <=> Glyoxylate + NADPH + H+ (R00465, EC 1.1.1.79). Catalysed by glyoxylate/hydroxypyruvate reductase: GH266_17055.
  Glycolate => Glyoxylate. Glycolate + Acceptor <=> Glyoxylate + Reduced acceptor (R00476, EC 1.1.99.14). Catalysed by glycolate dehydrogenase FAD-linked subunit: GH266_18000; glycolate dehydrogenase FAD-binding subunit: GH266_18005; glycolate dehydrogenase iron-sulfur subunit: glcF.
  Glycolate <=> Glyoxylate. Glycolate + NAD+ <=> Glyoxylate + NADH + H+ (R00717, EC 1.1.1.26). Catalysed by glyoxylate reductase: GH266_13275.
  L-Glutamate => L-Glutamine. ATP + L-Glutamate + Ammonia <=> ADP + Orthophosphate + L-Glutamine (R00253, EC 6.3.1.2). Catalysed by glutamine synthetase: glnA (GH266_02945), GH266_17755, GH266_17765, GH266_13610.
  D-Glycerate => 2-Phospho-D-glycerate. D-Glycerate + ATP <=> 2-Phospho-D-glycerate + ADP (R08572, EC 2.7.1.165). Catalysed by glycerate 2-kinase: GH266_10360.
  Acetate => Acetyl-CoA. ATP + Acetate + CoA <=> AMP + Diphosphate + Acetyl-CoA (R00235, EC 6.2.1.1). Catalysed by acetyl-CoA synthetase: acs (GH266_12090), GH266_11580, GH266_15360.
  4-Hydroxy-2-oxoglutarate <=> Pyruvate + Glyoxylate (R00470, EC 4.1.3.42). Catalysed by 2-dehydro-3-deoxyphosphogluconate aldolase / (4S)-4-hydroxy-2-oxoglutarate aldolase: eda (GH266_06350).
  N-Formylderivatives => Formate. N-Formyl-L-glutamate + H2O <=> Formate + L-Glutamate (R00525, EC 3.5.1.68). Catalysed by N-formylglutamate deformylase: hutG (GH266_16265).
  N-Formylderivatives => Formate. 10-Formyltetrahydrofolate + H2O <=> Formate + Tetrahydrofolate (R00944, EC 3.5.1.10). Catalysed by formyltetrahydrofolate deformylase: purU (GH266_05495).
  N-Formylderivatives => Formate. L-Formylkynurenine + H2O <=> Formate + L-Kynurenine (R01959, EC 3.5.1.9). Catalysed by arylformamidase: GH266_20175, GH266_21460; arylformamidase: kynB (GH266_17530).
  meso-Tartaric acid <=> 2-Hydroxy-3-oxosuccinate. meso-Tartaric acid + NAD+ <=> 2-Hydroxy-3-oxosuccinate + NADH + H+ (R02545, EC 1.1.1.93). Catalysed by tartrate dehydrogenase/decarboxylase / D-malate dehydrogenase: GH266_14670.
  (R,R)-Tartaric acid <=> 2-Hydroxy-3-oxosuccinate. (R,R)-Tartaric acid + NAD+ <=> 2-Hydroxy-3-oxosuccinate + NADH + H+ (R06180, EC 1.1.1.93). Catalysed by tartrate dehydrogenase/decarboxylase / D-malate dehydrogenase: GH266_14670.

Modules complete in this genome:
  Propanoyl-CoA metabolism, propanoyl-CoA => succinyl-CoA (M00741)
  Glycine cleavage system (M00621)
